Isopentenyl diphosphate biosynthesis via DXP pathway in Phocicoccus pinnipedialis

Class: Isoprenoid biosynthesis. Proteins placed by automatic annotation (unreviewed entries).

Sub-pathway: isopentenyl diphosphate from 1-deoxy-D-xylulose 5-phosphate
Step 1 of 6: 1-deoxy-D-xylulose-5-phosphate reductoisomerase (EC 1.1.1.267). Genes: dxr (JEOPIN946_01323, A0A6V7RFL7)
  2-C-methyl-D-erythritol 4-phosphate + NADP(+) = 1-deoxy-D-xylulose 5-phosphate + NADPH + H(+) [RHEA:13717]
Step 2 of 6: 2-C-methyl-D-erythritol 4-phosphate cytidylyltransferase (EC 2.7.7.60). Genes: ispD_1 (JEOPIN946_00178, A0A6V7R3R8)
  2-C-methyl-D-erythritol 4-phosphate + CTP + H(+) = 4-CDP-2-C-methyl-D-erythritol + diphosphate [RHEA:13429]
Step 3 of 6: 4-(cytidine 5'-diphospho)-2-C-methyl-D-erythritol kinase (EC 2.7.1.148). Genes: ispE (JEOPIN946_00141, A0A6V7R3I5)
  4-CDP-2-C-methyl-D-erythritol + ATP = 4-CDP-2-C-methyl-D-erythritol 2-phosphate + ADP + H(+) [RHEA:18437]
Step 4 of 6: 2-C-methyl-D-erythritol 2,4-cyclodiphosphate synthase (EC 4.6.1.12). Genes: ispF (JEOPIN946_00179, A0A6V7R3P7)
  4-CDP-2-C-methyl-D-erythritol 2-phosphate = 2-C-methyl-D-erythritol 2,4-cyclic diphosphate + CMP [RHEA:23864]
Step 5 of 6: (E)-4-hydroxy-3-methylbut-2-enyl-diphosphate synthase (flavodoxin) (EC 1.17.7.3). Genes: ispG (JEOPIN946_01152, A0A6V7RDY7)
  (2E)-4-hydroxy-3-methylbut-2-enyl diphosphate + oxidized [flavodoxin] + H2O + 2 H(+) = 2-C-methyl-D-erythritol 2,4-cyclic diphosphate + reduced [flavodoxin] [RHEA:43604]
Step 6 of 6: 4-hydroxy-3-methylbut-2-enyl diphosphate reductase (EC 1.17.7.4). Genes: ispH (JEOPIN946_01158, A0A6V7RG45)
  dimethylallyl diphosphate + 2 oxidized [2Fe-2S]-[ferredoxin] + H2O = (2E)-4-hydroxy-3-methylbut-2-enyl diphosphate + 2 reduced [2Fe-2S]-[ferredoxin] + 2 H(+) [RHEA:24825]
  isopentenyl diphosphate + 2 oxidized [2Fe-2S]-[ferredoxin] + H2O = (2E)-4-hydroxy-3-methylbut-2-enyl diphosphate + 2 reduced [2Fe-2S]-[ferredoxin] + 2 H(+) [RHEA:24488]
